Tetrahydrofolate biosynthesis in Gracilibacillus boraciitolerans JCM 21714

Class: Cofactor biosynthesis. Proteins placed by automatic annotation (unreviewed entries).

Sub-pathway: 2-amino-4-hydroxy-6-hydroxymethyl-7,8-dihydropteridine diphosphate from 7,8-dihydroneopterin triphosphate
Step 3 of 4: dihydroneopterin aldolase (EC 4.1.2.25). Genes: JCM21714_3363 (W4VLG3)
  7,8-dihydroneopterin = 6-hydroxymethyl-7,8-dihydropterin + glycolaldehyde [RHEA:10540]
Step 4 of 4: 2-amino-4-hydroxy-6-hydroxymethyldihydropteridine diphosphokinase (EC 2.7.6.3). Genes: JCM21714_3364 (W4VM25)
  6-hydroxymethyl-7,8-dihydropterin + ATP = (7,8-dihydropterin-6-yl)methyl diphosphate + AMP + H(+) [RHEA:11412]

Sub-pathway: 5,6,7,8-tetrahydrofolate from 7,8-dihydrofolate
Step 1 of 1: dihydrofolate reductase (EC 1.5.1.3). Genes: JCM21714_369 (W4VDG3)
  (6S)-5,6,7,8-tetrahydrofolate + NADP(+) = 7,8-dihydrofolate + NADPH + H(+) [RHEA:15009]
